Glycerophospholipid metabolism in Oleiagrimonas soli 3 5X
Subsystem of EMBL GEMs Oleiagrimonas soli 3 5X, a genome-scale metabolic model of Oleiagrimonas soli 3 5X. It holds 158 reactions and 19 genes.
The model file names no subsystems; reactions are grouped by the subsystem or pathway that their identifiers have in BiGG, VMH, KEGG or MetaCyc, so a group may be only a fragment of its pathway.

- 2-Acyl-sn-glycero-3-phosphoethanolamine (n-C12:0) + ATP + Dodecanoate (n-C12:0) => AMP + Phosphatidylethanolamine (didodecanoyl, n-C12:0) + Diphosphate in the cytosol. 2-acyl-glycerophospho-ethanolamine acyltransferase (n-C12:0), encoded by WP_043104332.1.
- 2-Acyl-sn-glycero-3-phosphoethanolamine (n-C14:0) + ATP + Tetradecanoate (n-C14:0) => AMP + Phosphatidylethanolamine (ditetradecanoyl, n-C14:0) + Diphosphate in the cytosol. 2-acyl-glycerophospho-ethanolamine acyltransferase (n-C14:0), encoded by WP_043104332.1.
- 2-Acyl-sn-glycero-3-phosphoethanolamine (n-C14:1) + ATP + Tetradecenoate (n-C14:1) => AMP + Phosphatidylethanolamine (ditetradec-7-enoyl, n-C14:1) + Diphosphate in the cytosol. 2-acyl-glycerophospho-ethanolamine acyltransferase (n-C14:1), encoded by WP_043104332.1.
- 2-Acyl-sn-glycero-3-phosphoethanolamine (n-C16:1) + ATP + Hexadecenoate (n-C16:1) => AMP + Phosphatidylethanolamine (dihexadec-9enoyl, n-C16:1) + Diphosphate in the cytosol. 2-acyl-glycerophospho-ethanolamine acyltransferase (n-C16:1), encoded by WP_043104332.1.
- 2-Acyl-sn-glycero-3-phosphoethanolamine (n-C18:1) + ATP + Octadecenoate (n-C18:1) => AMP + Phosphatidylethanolamine (dioctadec-11-enoyl, n-C18:1) + Diphosphate in the cytosol. 2-acyl-glycerophospho-ethanolamine acyltransferase (n-C18:1), encoded by WP_043104332.1.
- 2-Acyl-sn-glycero-3-phosphoglycerol (n-C12:0) + ATP + Dodecanoate (n-C12:0) => AMP + Phosphatidylglycerol (didodecanoyl, n-C12:0) + Diphosphate in the cytosol. 2-acyl-glycerophospho-glycerol acyltransferase (n-C12:0), encoded by WP_043104332.1.
- 2-Acyl-sn-glycero-3-phosphoglycerol (n-C14:0) + ATP + Tetradecanoate (n-C14:0) => AMP + Phosphatidylglycerol (ditetradecanoyl, n-C14:0) + Diphosphate in the cytosol. 2-acyl-glycerophospho-glycerol acyltransferase (n-C14:0), encoded by WP_043104332.1.
- 2-Acyl-sn-glycero-3-phosphoglycerol (n-C14:1) + ATP + Tetradecenoate (n-C14:1) => AMP + Phosphatidylglycerol (ditetradec-7-enoyl, n-C14:1) + Diphosphate in the cytosol. 2-acyl-glycerophospho-glycerol acyltransferase (n-C14:1), encoded by WP_043104332.1.
- 2-Acyl-sn-glycero-3-phosphoglycerol (n-C16:1) + ATP + Hexadecenoate (n-C16:1) => AMP + Phosphatidylglycerol (dihexadec-9-enoyl, n-C16:1) + Diphosphate in the cytosol. 2-acyl-glycerophospho-glycerol acyltransferase (n-C16:1), encoded by WP_043104332.1.
- 2-Acyl-sn-glycero-3-phosphoglycerol (n-C18:1) + ATP + Octadecenoate (n-C18:1) => AMP + Phosphatidylglycerol (dioctadec-11-enoyl, n-C18:1) + Diphosphate in the cytosol. 2-acyl-glycerophospho-glycerol acyltransferase (n-C18:1), encoded by WP_043104332.1.
- 1,2-Diacyl-sn-glycerol (ditetradecanoyl, n-C14:0) + ATP => ADP + H+ + 1,2-ditetradecanoyl-sn-glycerol 3-phosphate in the cytosol. Diacylglycerol kinase (n-C14:0), encoded by WP_043102043.1.
- CTP + H+ + 1,2-ditetradecanoyl-sn-glycerol 3-phosphate => CDP-1,2-ditetradecanoylglycerol + Diphosphate in the cytosol. CDP-diacylglycerol synthetase (n-C14:0) (EC 2.7.7.41), encoded by WP_043100092.1.
- CDP-1,2-ditetradecanoylglycerol + H2O => CMP + 2 H+ + 1,2-ditetradecanoyl-sn-glycerol 3-phosphate in the cytosol. CDP-Diacylglycerol pyrophostatase (n-C14:0) (EC 3.6.1.26), encoded by WP_081945164.1.
- CDP-1,2-ditetradecanoylglycerol + Glycerol 3-phosphate => CMP + H+ + Phosphatidylglycerophosphate (ditetradecanoyl, n-C14:0) in the cytosol. Phosphatidylglycerol synthase (n-C14:0), encoded by WP_043101020.1 or WP_043101965.1.
- H2O + Phosphatidylglycerophosphate (ditetradecanoyl, n-C14:0) => Phosphatidylglycerol (ditetradecanoyl, n-C14:0) + Phosphate in the cytosol. Phosphatidylglycerol phosphate phosphatase (n-C14:0), encoded by WP_043099740.1.
- CDP-1,2-ditetradecanoylglycerol + L-Serine => CMP + H+ + Phosphatidylserine (ditetradecanoyl, n-C14:0) in the cytosol. Phosphatidylserine syntase (n-C14:0), no gene assigned.
- H+ + Phosphatidylserine (ditetradecanoyl, n-C14:0) => CO2 + Phosphatidylethanolamine (ditetradecanoyl, n-C14:0) in the cytosol. Phosphatidylserine decarboxylase (n-C14:0), encoded by WP_043101618.1.
- 1,2-Diacyl-sn-glycerol (ditetradec-7-enoyl, n-C14:1) + ATP => ADP + H+ + 1,2-ditetradec-7-enoyl-sn-glycerol 3-phosphate in the cytosol. Diacylglycerol kinase (n-C14:1), encoded by WP_043102043.1.
- CTP + H+ + 1,2-ditetradec-7-enoyl-sn-glycerol 3-phosphate => CDP-1,2-ditetradec-7-enoylglycerol + Diphosphate in the cytosol. CDP-diacylglycerol synthetase (n-C14:1) (EC 2.7.7.41), encoded by WP_043100092.1.
- CDP-1,2-ditetradec-7-enoylglycerol + H2O => CMP + 2 H+ + 1,2-ditetradec-7-enoyl-sn-glycerol 3-phosphate in the cytosol. CDP-Diacylglycerol pyrophostatase (n-C14:1) (EC 3.6.1.26), encoded by WP_081945164.1.
- CDP-1,2-ditetradec-7-enoylglycerol + Glycerol 3-phosphate => CMP + H+ + Phosphatidylglycerophosphate (ditetradec-7-enoyl, n-C14:1) in the cytosol. Phosphatidylglycerol synthase (n-C14:1), encoded by WP_043101020.1 or WP_043101965.1.
- H2O + Phosphatidylglycerophosphate (ditetradec-7-enoyl, n-C14:1) => Phosphatidylglycerol (ditetradec-7-enoyl, n-C14:1) + Phosphate in the cytosol. Phosphatidylglycerol phosphate phosphatase (n-C14:1), encoded by WP_043099740.1.
- CDP-1,2-ditetradec-7-enoylglycerol + L-Serine => CMP + H+ + Phosphatidylserine (ditetradec-7-enoyl, n-C14:1) in the cytosol. Phosphatidylserine syntase (n-C14:1), no gene assigned.
- H+ + Phosphatidylserine (ditetradec-7-enoyl, n-C14:1) => CO2 + Phosphatidylethanolamine (ditetradec-7-enoyl, n-C14:1) in the cytosol. Phosphatidylserine decarboxylase (n-C14:1), encoded by WP_043101618.1.
- 2-Acyl-sn-glycero-3-phosphoethanolamine (n-C16:0) + H2O => Sn-Glycero-3-phosphoethanolamine + H+ + Hexadecanoate (n-C16:0) in the cytosol. Lysophospholipase L2 (2-acylglycerophosphoethanolamine, n-C16:0) (EC 3.1.1.5), encoded by WP_043102345.1.
- Sn-Glycero-3-phosphoethanolamine + H2O => Ethanolamine + Glycerol 3-phosphate + H+ in the cytosol. Glycerophosphodiester phosphodiesterase (Glycerophosphoethanolamine) (EC 3.1.4.46), encoded by WP_043102678.1.
- Dodecanoyl-ACP (n-C12:0ACP) + Glycerol 3-phosphate => 1-dodecanoyl-sn-glycerol 3-phosphate + Acyl carrier protein in the cytosol. Glycerol-3-phosphate acyltransferase (C12:0) (EC 2.3.1.15), encoded by WP_081945026.1.
- 1-dodecanoyl-sn-glycerol 3-phosphate + Dodecanoyl-ACP (n-C12:0ACP) => Acyl carrier protein + 1,2-didodecanoyl-sn-glycerol 3-phosphate in the cytosol. 1-tetradecanoyl-sn-glycerol 3-phosphate O-acyltransferase (n-C12:0) (EC 2.3.1.51), no gene assigned.
- CTP + H+ + 1,2-didodecanoyl-sn-glycerol 3-phosphate => CDP-1,2-didodecanoylglycerol + Diphosphate in the cytosol. CDP-diacylglycerol synthetase (n-C12:0) (EC 2.7.7.41), encoded by WP_043100092.1.
- CDP-1,2-didodecanoylglycerol + H2O => CMP + 2 H+ + 1,2-didodecanoyl-sn-glycerol 3-phosphate in the cytosol. CDP-Diacylglycerol pyrophostatase (n-C12:0) (EC 3.6.1.26), encoded by WP_081945164.1.
- H2O + 1,2-didodecanoyl-sn-glycerol 3-phosphate => 1,2-Diacyl-sn-glycerol (didodecanoyl, n-C12:0) + Phosphate in the cytosol. Phosphatidate phosphatase (n-C12:0), no gene assigned.
- 1,2-Diacyl-sn-glycerol (didodecanoyl, n-C12:0) + ATP => ADP + H+ + 1,2-didodecanoyl-sn-glycerol 3-phosphate in the cytosol. Diacylglycerol kinase (n-C12:0), encoded by WP_043102043.1.
- CDP-1,2-didodecanoylglycerol + Glycerol 3-phosphate => CMP + H+ + Phosphatidylglycerophosphate (didodecanoyl, n-C12:0) in the cytosol. Phosphatidylglycerol synthase (n-C12:0) (EC 2.7.8.5), encoded by WP_043101020.1 or WP_043101965.1.
- H2O + Phosphatidylglycerophosphate (didodecanoyl, n-C12:0) => Phosphatidylglycerol (didodecanoyl, n-C12:0) + Phosphate in the cytosol. Phosphatidylglycerol phosphate phosphatase (n-C14:0) (EC 3.1.3.27), encoded by WP_043099740.1.
- CDP-1,2-didodecanoylglycerol + L-Serine => CMP + H+ + Phosphatidylserine (didodecanoyl, n-C12:0) in the cytosol. Phosphatidylserine syntase (n-C12:0) (EC 2.7.8.8), encoded by WP_043099788.1.
- H+ + Phosphatidylserine (didodecanoyl, n-C12:0) => CO2 + Phosphatidylethanolamine (didodecanoyl, n-C12:0) in the cytosol. Phosphatidylserine decarboxylase (n-C12:0) (EC 4.1.1.65), encoded by WP_043101618.1.
- Glycerol 3-phosphate + Myristoyl-ACP (n-C14:0ACP) => 1-tetradecanoyl-sn-glycerol 3-phosphate + Acyl carrier protein in the cytosol. Glycerol-3-phosphate acyltransferase (C14:0) (EC 2.3.1.15), no gene assigned.
- 1-tetradecanoyl-sn-glycerol 3-phosphate + Myristoyl-ACP (n-C14:0ACP) => Acyl carrier protein + 1,2-ditetradecanoyl-sn-glycerol 3-phosphate in the cytosol. 1-tetradecanoyl-sn-glycerol 3-phosphate O-acyltransferase (n-C14:0) (EC 2.3.1.51), no gene assigned.
- Glycerol 3-phosphate + Cis-tetradec-7-enoyl-[acyl-carrier protein] (n-C14:1) => 1-tetradec-7-enoyl-sn-glycerol 3-phosphate + Acyl carrier protein in the cytosol. Glycerol-3-phosphate acyltransferase (C14:1) (EC 2.3.1.15), no gene assigned.
- 1-tetradec-7-enoyl-sn-glycerol 3-phosphate + Cis-tetradec-7-enoyl-[acyl-carrier protein] (n-C14:1) => Acyl carrier protein + 1,2-ditetradec-7-enoyl-sn-glycerol 3-phosphate in the cytosol. 1-tetradec-7-enoyl-sn-glycerol 3-phosphate O-acyltransferase (n-C14:1) (EC 2.3.1.51), no gene assigned.
- Glycerol 3-phosphate + Palmitoyl-ACP (n-C16:0ACP) => 1-hexadecanoyl-sn-glycerol 3-phosphate + Acyl carrier protein in the cytosol. Glycerol-3-phosphate acyltransferase (C16:0) (EC 2.3.1.15), encoded by WP_081945026.1.
- 1-hexadecanoyl-sn-glycerol 3-phosphate + Palmitoyl-ACP (n-C16:0ACP) => Acyl carrier protein + 1,2-dihexadecanoyl-sn-glycerol 3-phosphate in the cytosol. 1-hexadecanoyl-sn-glycerol 3-phosphate O-acyltransferase (n-C16:0) (EC 2.3.1.51), encoded by WP_043099025.1.
- CTP + H+ + 1,2-dihexadecanoyl-sn-glycerol 3-phosphate => CDP-1,2-dihexadecanoylglycerol + Diphosphate in the cytosol. CDP-diacylglycerol synthetase (n-C16:0) (EC 2.7.7.41), encoded by WP_043100092.1.
- CDP-1,2-dihexadecanoylglycerol + H2O => CMP + 2 H+ + 1,2-dihexadecanoyl-sn-glycerol 3-phosphate in the cytosol. CDP-Diacylglycerol pyrophostatase (n-C16:0) (EC 3.6.1.26), encoded by WP_081945164.1.
- H2O + 1,2-dihexadecanoyl-sn-glycerol 3-phosphate => 1,2-Diacyl-sn-glycerol (dihexadecanoyl, n-C16:0) + Phosphate in the cytosol. Phosphatidate phosphatase (n-C16:0) (EC 3.1.3.4), encoded by WP_081945101.1.
- 1,2-Diacyl-sn-glycerol (dihexadecanoyl, n-C16:0) + ATP => ADP + H+ + 1,2-dihexadecanoyl-sn-glycerol 3-phosphate in the cytosol. Diacylglycerol kinase (n-C16:0) (EC 2.7.1.107), encoded by WP_043102043.1.
- CDP-1,2-dihexadecanoylglycerol + Myo-Inositol => CMP + H+ + Phosphatidyl 1D myo inositol in the cytosol. CDPPT160, no gene assigned.
- CDP-1,2-dihexadecanoylglycerol + Glycerol 3-phosphate => CMP + H+ + Phosphatidylglycerophosphate (dihexadecanoyl, n-C16:0) in the cytosol. Phosphatidylglycerol synthase (n-C16:0) (EC 2.7.8.5), encoded by WP_043101020.1 or WP_043101965.1.
- H2O + Phosphatidylglycerophosphate (dihexadecanoyl, n-C16:0) => Phosphatidylglycerol (dihexadecanoyl, n-C16:0) + Phosphate in the cytosol. Phosphatidylglycerol phosphate phosphatase (n-C16:0) (EC 3.1.3.27), encoded by WP_043099740.1.
- CDP-1,2-dihexadecanoylglycerol + L-Serine => CMP + H+ + Phosphatidylserine (dihexadecanoyl, n-C16:0) in the cytosol. Phosphatidylserine syntase (n-C16:0) (EC 2.7.8.8), encoded by WP_043099788.1.
- H+ + Phosphatidylserine (dihexadecanoyl, n-C16:0) => CO2 + Phosphatidylethanolamine (dihexadecanoyl, n-C16:0) in the cytosol. Phosphatidylserine decarboxylase (n-C16:0) (EC 4.1.1.65), encoded by WP_043101618.1.
- Glycerol 3-phosphate + Cis-hexadec-9-enoyl-[acyl-carrier protein] (n-C16:1) => 1-hexadec-9-enoyl-sn-glycerol 3-phosphate + Acyl carrier protein in the cytosol. Glycerol-3-phosphate acyltransferase (C16:1) (EC 2.3.1.15), encoded by WP_081945026.1.
- 1-hexadec-9-enoyl-sn-glycerol 3-phosphate + Cis-hexadec-9-enoyl-[acyl-carrier protein] (n-C16:1) => Acyl carrier protein + 1,2-dihexadec-9-enoyl-sn-glycerol 3-phosphate in the cytosol. 1-hexadec-7-enoyl-sn-glycerol 3-phosphate O-acyltransferase (n-C16:1) (EC 2.3.1.51), encoded by WP_043099025.1.
- CTP + H+ + 1,2-dihexadec-9-enoyl-sn-glycerol 3-phosphate => CDP-1,2-dihexadec-9-enoylglycerol + Diphosphate in the cytosol. CDP-diacylglycerol synthetase (n-C16:1) (EC 2.7.7.41), encoded by WP_043100092.1.
- CDP-1,2-dihexadec-9-enoylglycerol + H2O => CMP + 2 H+ + 1,2-dihexadec-9-enoyl-sn-glycerol 3-phosphate in the cytosol. CDP-Diacylglycerol pyrophostatase (n-C16:1) (EC 3.6.1.26), encoded by WP_081945164.1.
- H2O + 1,2-dihexadec-9-enoyl-sn-glycerol 3-phosphate => 1,2-Diacyl-sn-glycerol (dihexadec-9-enoyl, n-C16:1) + Phosphate in the cytosol. Phosphatidate phosphatase (n-C16:1), no gene assigned.
- 1,2-Diacyl-sn-glycerol (dihexadec-9-enoyl, n-C16:1) + ATP => ADP + H+ + 1,2-dihexadec-9-enoyl-sn-glycerol 3-phosphate in the cytosol. Diacylglycerol kinase (n-C16:1), encoded by WP_043102043.1.
- CDP-1,2-dihexadec-9-enoylglycerol + Glycerol 3-phosphate => CMP + H+ + Phosphatidylglycerophosphate (dihexadec-9-enoyl, n-C16:1) in the cytosol. Phosphatidylglycerol synthase (n-C16:1) (EC 2.7.8.5), encoded by WP_043101020.1 or WP_043101965.1.
- H2O + Phosphatidylglycerophosphate (dihexadec-9-enoyl, n-C16:1) => Phosphatidylglycerol (dihexadec-9-enoyl, n-C16:1) + Phosphate in the cytosol. Phosphatidylglycerol phosphate phosphatase (n-C16:1) (EC 3.1.3.27), encoded by WP_043099740.1.
- CDP-1,2-dihexadec-9-enoylglycerol + L-Serine => CMP + H+ + Phosphatidylserine (dihexadec-9-enoyl, n-C16:1) in the cytosol. Phosphatidylserine syntase (n-C16:1) (EC 2.7.8.8), encoded by WP_043099788.1.
- H+ + Phosphatidylserine (dihexadec-9-enoyl, n-C16:1) => CO2 + Phosphatidylethanolamine (dihexadec-9enoyl, n-C16:1) in the cytosol. Phosphatidylserine decarboxylase (n-C16:1) (EC 4.1.1.65), encoded by WP_043101618.1.
- Glycerol 3-phosphate + Octadecanoyl-ACP (n-C18:0ACP) => 1-octadecanoyl-sn-glycerol 3-phosphate + Acyl carrier protein in the cytosol. Glycerol-3-phosphate acyltransferase (C18:0) (EC 2.3.1.15), encoded by WP_081945026.1.
- 1-octadecanoyl-sn-glycerol 3-phosphate + Octadecanoyl-ACP (n-C18:0ACP) => Acyl carrier protein + 1,2-dioctadecanoyl-sn-glycerol 3-phosphate in the cytosol. 1-octadecanoyl-sn-glycerol 3-phosphate O-acyltransferase (n-C18:0) (EC 2.3.1.51), encoded by WP_043099025.1.
- CTP + H+ + 1,2-dioctadecanoyl-sn-glycerol 3-phosphate => CDP-1,2-dioctadecanoylglycerol + Diphosphate in the cytosol. CDP-diacylglycerol synthetase (n-C18:0) (EC 2.7.7.41), encoded by WP_043100092.1.
- CDP-1,2-dioctadecanoylglycerol + H2O => CMP + 2 H+ + 1,2-dioctadecanoyl-sn-glycerol 3-phosphate in the cytosol. CDP-Diacylglycerol pyrophostatase (n-C18:0) (EC 3.6.1.26), encoded by WP_081945164.1.
- H2O + 1,2-dioctadecanoyl-sn-glycerol 3-phosphate => 1,2-Diacyl-sn-glycerol (dioctadecanoyl, n-C18:0) + Phosphate in the cytosol. Phosphatidate phosphatase (n-C18:0), no gene assigned.
- 1,2-Diacyl-sn-glycerol (dioctadecanoyl, n-C18:0) + ATP => ADP + H+ + 1,2-dioctadecanoyl-sn-glycerol 3-phosphate in the cytosol. Diacylglycerol kinase (n-C18:0), encoded by WP_043102043.1.
- CDP-1,2-dioctadecanoylglycerol + Glycerol 3-phosphate => CMP + H+ + Phosphatidylglycerophosphate (dioctadecanoyl, n-C18:0) in the cytosol. Phosphatidylglycerol synthase (n-C18:0) (EC 2.7.8.5), encoded by WP_043101020.1 or WP_043101965.1.
- H2O + Phosphatidylglycerophosphate (dioctadecanoyl, n-C18:0) => Phosphatidylglycerol (dioctadecanoyl, n-C18:0) + Phosphate in the cytosol. Phosphatidylglycerol phosphate phosphatase (n-C18:0) (EC 3.1.3.27), encoded by WP_043099740.1.
- CDP-1,2-dioctadecanoylglycerol + L-Serine => CMP + H+ + Phosphatidylserine (dioctadecanoyl, n-C18:0) in the cytosol. Phosphatidylserine syntase (n-C18:0) (EC 2.7.8.8), encoded by WP_043099788.1.
- H+ + Phosphatidylserine (dioctadecanoyl, n-C18:0) => CO2 + Phosphatidylethanolamine (dioctadecanoyl, n-C18:0) in the cytosol. Phosphatidylserine decarboxylase (n-C18:0) (EC 4.1.1.65), encoded by WP_043101618.1.
- Glycerol 3-phosphate + Cis-octadec-11-enoyl-[acyl-carrier protein] (n-C18:1) => 1-octadec-11-enoyl-sn-glycerol 3-phosphate + Acyl carrier protein in the cytosol. Glycerol-3-phosphate acyltransferase (C18:1) (EC 2.3.1.15), encoded by WP_081945026.1.
- 1-octadec-11-enoyl-sn-glycerol 3-phosphate + Cis-octadec-11-enoyl-[acyl-carrier protein] (n-C18:1) => Acyl carrier protein + 1,2-dioctadec-11-enoyl-sn-glycerol 3-phosphate in the cytosol. 1-octadec-7-enoyl-sn-glycerol 3-phosphate O-acyltransferase (n-C18:1) (EC 2.3.1.51), encoded by WP_043099025.1.
- CTP + H+ + 1,2-dioctadec-11-enoyl-sn-glycerol 3-phosphate => CDP-1,2-dioctadec-11-enoylglycerol + Diphosphate in the cytosol. CDP-diacylglycerol synthetase (n-C18:1) (EC 2.7.7.41), encoded by WP_043100092.1.
- CDP-1,2-dioctadec-11-enoylglycerol + H2O => CMP + 2 H+ + 1,2-dioctadec-11-enoyl-sn-glycerol 3-phosphate in the cytosol. CDP-Diacylglycerol pyrophostatase (n-C18:1) (EC 3.6.1.26), encoded by WP_081945164.1.
- H2O + 1,2-dioctadec-11-enoyl-sn-glycerol 3-phosphate => 1,2-Diacyl-sn-glycerol (dioctadec-11-enoyl, n-C18:1) + Phosphate in the cytosol. Phosphatidate phosphatase (n-C18:1), no gene assigned.
- 1,2-Diacyl-sn-glycerol (dioctadec-11-enoyl, n-C18:1) + ATP => ADP + H+ + 1,2-dioctadec-11-enoyl-sn-glycerol 3-phosphate in the cytosol. Diacylglycerol kinase (n-C18:1), encoded by WP_043102043.1.
- CDP-1,2-dioctadec-11-enoylglycerol + Glycerol 3-phosphate => CMP + H+ + Phosphatidylglycerophosphate (dioctadec-11-enoyl, n-C18:1) in the cytosol. Phosphatidylglycerol synthase (n-C18:1) (EC 2.7.8.5), encoded by WP_043101020.1 or WP_043101965.1.
- H2O + Phosphatidylglycerophosphate (dioctadec-11-enoyl, n-C18:1) => Phosphatidylglycerol (dioctadec-11-enoyl, n-C18:1) + Phosphate in the cytosol. Phosphatidylglycerol phosphate phosphatase (n-C18:1) (EC 3.1.3.27), encoded by WP_043099740.1.
- CDP-1,2-dioctadec-11-enoylglycerol + L-Serine => CMP + H+ + Phosphatidylserine (dioctadec-11-enoyl, n-C18:1) in the cytosol. Phosphatidylserine syntase (n-C18:1) (EC 2.7.8.8), encoded by WP_043099788.1.
- H+ + Phosphatidylserine (dioctadec-11-enoyl, n-C18:1) => CO2 + Phosphatidylethanolamine (dioctadec-11-enoyl, n-C18:1) in the cytosol. Phosphatidylserine decarboxylase (n-C18:1) (EC 4.1.1.65), encoded by WP_043101618.1.
- Glycerol 3-phosphate + NAD+ <=> Dihydroxyacetone phosphate + H+ + NADH in the cytosol. Glycerol-3-phosphate dehydrogenase (NAD) (EC 1.1.1.94), encoded by WP_043098977.1.
- Dihydroxyacetone phosphate + H+ + NADPH => Glycerol 3-phosphate + NADP+ in the cytosol. Glycerol-3-phosphate dehydrogenase (NADP) (EC 1.1.1.94), encoded by WP_043098977.1.
- 2-Acyl-sn-glycero-3-phosphoethanolamine (n-C16:0) + ATP + Hexadecanoate (n-C16:0) => AMP + Phosphatidylethanolamine (dihexadecanoyl, n-C16:0) + Diphosphate in the cytosol. 2-acyl-glycerophospho-ethanolamine acyltransferase (n-C16:0) (EC 2.3.1.40), encoded by WP_043104332.1.
- 2-Acyl-sn-glycero-3-phosphoglycerol (n-C16:0) + ATP + Hexadecanoate (n-C16:0) => AMP + Phosphatidylglycerol (dihexadecanoyl, n-C16:0) + Diphosphate in the cytosol. 2-acyl-glycerophospho-glycerol acyltransferase (n-C16:0), encoded by WP_043104332.1.
- 2-Acyl-sn-glycero-3-phosphoethanolamine (n-C18:0) + H2O => Sn-Glycero-3-phosphoethanolamine + H+ + Octadecanoate (n-C18:0) in the cytosol. Lysophospholipase L2 (2-acylglycerophosphoethanolamine, n-C18:0) (EC 3.1.1.5), encoded by WP_043102345.1.
- 2-Acyl-sn-glycero-3-phosphoethanolamine (n-C18:0) + ATP + Octadecanoate (n-C18:0) => AMP + Phosphatidylethanolamine (dioctadecanoyl, n-C18:0) + Diphosphate in the cytosol. 2-acyl-glycerophospho-ethanolamine acyltransferase (n-C18:0) (EC 2.3.1.40), encoded by WP_043104332.1.
- 2-Acyl-sn-glycero-3-phosphoglycerol (n-C18:0) + ATP + Octadecanoate (n-C18:0) => AMP + Phosphatidylglycerol (dioctadecanoyl, n-C18:0) + Diphosphate in the cytosol. 2-acyl-glycerophospho-glycerol acyltransferase (n-C18:0), encoded by WP_043104332.1.
- H2O + Phosphatidylglycerophosphate (didodecanoyl, n-C12:0) => Phosphatidylglycerol (didodecanoyl, n-C12:0) + Phosphate in the periplasm. Phosphatidylglycerol phosphate phosphatase (periplasm, n-C14:0) (EC 3.1.3.27), encoded by WP_043099740.1.
- H2O + Phosphatidylglycerol (didodecanoyl, n-C12:0) => 2-Acyl-sn-glycero-3-phosphoglycerol (n-C12:0) + Dodecanoate (n-C12:0) + H+ in the periplasm. Phospholipase A1 (phosphatidylglycerol, n-C12:0) (periplasm), encoded by WP_043101008.1.
- H2O + Phosphatidylglycerol (didodecanoyl, n-C12:0) => 1-Acyl-sn-glycero-3-phosphoglycerol (n-C12:0) + Dodecanoate (n-C12:0) + H+ in the periplasm. Phospholipase A2 (phosphatidylglycerol, n-C12:0) (periplasm), encoded by WP_043101008.1.
- 1-Acyl-sn-glycero-3-phosphoglycerol (n-C12:0) + H2O => Dodecanoate (n-C12:0) + Glycerophosphoglycerol + H+ in the periplasm. Lysophospholipase L1 (2-acylglycerophosphoglycerol, n-C12:0) (periplasm), encoded by WP_043102054.1.
- Glycerophosphoglycerol + H2O => Glycerol + Glycerol 3-phosphate + H+ in the periplasm. Glycerophosphodiester phosphodiesterase (Glycerophosphoglycerol) (EC 3.1.4.46), no gene assigned.
- 2 Phosphatidylglycerol (ditetradecanoyl, n-C14:0) <=> Cardiolipin (tetratetradecanoyl, n-C14:0) + Glycerol in the periplasm. Cardiolipin synthase (periplasmic, n-C14:0), encoded by WP_043098805.1 or WP_043101086.1.
- Cardiolipin (tetratetradecanoyl, n-C14:0) + H2O => H+ + 1,2-ditetradecanoyl-sn-glycerol 3-phosphate + Phosphatidylglycerol (ditetradecanoyl, n-C14:0) in the periplasm. Cardiolipin hydrolase (periplasm, n-C14:0), no gene assigned.
- H2O + 1,2-ditetradecanoyl-sn-glycerol 3-phosphate => 1,2-Diacyl-sn-glycerol (ditetradecanoyl, n-C14:0) + Phosphate in the periplasm. Phosphatidate phosphatase (periplasmic, n-C14:0), no gene assigned.
- H2O + 1,2-ditetradecanoyl-sn-glycerol 3-phosphate => 1-tetradecanoyl-sn-glycerol 3-phosphate + H+ + Tetradecanoate (n-C14:0) in the periplasm. Phospholipase A2 (phosphatidate, n-C14:0) (periplasm) (EC 3.1.1.4), encoded by WP_043101008.1.
- 1-tetradecanoyl-sn-glycerol 3-phosphate + H2O => Glycerol 3-phosphate + H+ + Tetradecanoate (n-C14:0) in the periplasm. Lysophospholipase L1 (2-acylglycerophosphotidate, n-C14:0) (periplasm) (EC 3.1.1.5), encoded by WP_043102054.1.
- H2O + Phosphatidylglycerol (ditetradecanoyl, n-C14:0) => 2-Acyl-sn-glycero-3-phosphoglycerol (n-C14:0) + H+ + Tetradecanoate (n-C14:0) in the periplasm. Phospholipase A1 (phosphatidylglycerol, n-C14:0) (periplasm), encoded by WP_043101008.1.
- H2O + Phosphatidylglycerol (ditetradecanoyl, n-C14:0) => 1-Acyl-sn-glycero-3-phosphoglycerol (n-C14:0) + H+ + Tetradecanoate (n-C14:0) in the periplasm. Phospholipase A2 (phosphatidylglycerol, n-C14:0) (periplasm), encoded by WP_043101008.1.
- 1-Acyl-sn-glycero-3-phosphoglycerol (n-C14:0) + H2O => Glycerophosphoglycerol + H+ + Tetradecanoate (n-C14:0) in the periplasm. Lysophospholipase L1 (2-acylglycerophosphoglycerol, n-C14:0) (periplasm), encoded by WP_043102054.1.
- 2 Phosphatidylglycerol (ditetradec-7-enoyl, n-C14:1) <=> Cardiolipin (tetratetradec-7-enoyl, n-C14:1) + Glycerol in the periplasm. Cardiolipin synthase (periplasmic, n-C14:1), encoded by WP_043098805.1 or WP_043101086.1.
- Cardiolipin (tetratetradec-7-enoyl, n-C14:1) + H2O => H+ + 1,2-ditetradec-7-enoyl-sn-glycerol 3-phosphate + Phosphatidylglycerol (ditetradec-7-enoyl, n-C14:1) in the periplasm. Cardiolipin hydrolase (periplasm, n-C14:1), no gene assigned.
- H2O + 1,2-ditetradec-7-enoyl-sn-glycerol 3-phosphate => 1,2-Diacyl-sn-glycerol (ditetradec-7-enoyl, n-C14:1) + Phosphate in the periplasm. Phosphatidate phosphatase (periplasmic, n-C14:1), no gene assigned.
- H2O + 1,2-ditetradec-7-enoyl-sn-glycerol 3-phosphate => 1-tetradec-7-enoyl-sn-glycerol 3-phosphate + H+ + Tetradecenoate (n-C14:1) in the periplasm. Phospholipase A2 (phosphatidate, n-C14:1) (periplasm) (EC 3.1.1.4), encoded by WP_043101008.1.
- 1-tetradec-7-enoyl-sn-glycerol 3-phosphate + H2O => Glycerol 3-phosphate + H+ + Tetradecenoate (n-C14:1) in the periplasm. Lysophospholipase L1 (2-acylglycerophosphotidate, n-C14:1) (periplasm) (EC 3.1.1.5), encoded by WP_043102054.1.
- H2O + Phosphatidylglycerol (ditetradec-7-enoyl, n-C14:1) => 2-Acyl-sn-glycero-3-phosphoglycerol (n-C14:1) + H+ + Tetradecenoate (n-C14:1) in the periplasm. Phospholipase A1 (phosphatidylglycerol, n-C14:1) (periplasm), encoded by WP_043101008.1.
- H2O + Phosphatidylglycerol (ditetradec-7-enoyl, n-C14:1) => 1-Acyl-sn-glycero-3-phosphoglycerol (n-C14:1) + H+ + Tetradecenoate (n-C14:1) in the periplasm. Phospholipase A2 (phosphatidylglycerol, n-C14:1) (periplasm), encoded by WP_043101008.1.
- 1-Acyl-sn-glycero-3-phosphoglycerol (n-C14:1) + H2O => Glycerophosphoglycerol + H+ + Tetradecenoate (n-C14:1) in the periplasm. Lysophospholipase L1 (2-acylglycerophosphoglycerol, n-C14:1) (periplasm), encoded by WP_043102054.1.
- H2O + Phosphatidylglycerophosphate (ditetradecanoyl, n-C14:0) => Phosphatidylglycerol (ditetradecanoyl, n-C14:0) + Phosphate in the periplasm. Phosphatidylglycerol phosphate phosphatase (periplasm, n-C14:0), encoded by WP_043099740.1.
- H2O + Phosphatidylglycerophosphate (ditetradec-7-enoyl, n-C14:1) => Phosphatidylglycerol (ditetradec-7-enoyl, n-C14:1) + Phosphate in the periplasm. Phosphatidylglycerol phosphate phosphatase (periplasm, n-C14:1), encoded by WP_043099740.1.
- H2O + Phosphatidylglycerophosphate (dihexadecanoyl, n-C16:0) => Phosphatidylglycerol (dihexadecanoyl, n-C16:0) + Phosphate in the periplasm. Phosphatidylglycerol phosphate phosphatase (periplasm, n-C16:0) (EC 3.1.3.27), encoded by WP_043099740.1.
- H2O + Phosphatidylglycerol (dihexadecanoyl, n-C16:0) => 2-Acyl-sn-glycero-3-phosphoglycerol (n-C16:0) + H+ + Hexadecanoate (n-C16:0) in the periplasm. Phospholipase A1 (phosphatidylglycerol, n-C16:0) (periplasm), encoded by WP_043101008.1.
- H2O + Phosphatidylglycerol (dihexadecanoyl, n-C16:0) => 1-Acyl-sn-glycero-3-phosphoglycerol (n-C16:0) + H+ + Hexadecanoate (n-C16:0) in the periplasm. Phospholipase A2 (phosphatidylglycerol, n-C16:0) (periplasm), encoded by WP_043101008.1.
- 1-Acyl-sn-glycero-3-phosphoglycerol (n-C16:0) + H2O => Glycerophosphoglycerol + H+ + Hexadecanoate (n-C16:0) in the periplasm. Lysophospholipase L1 (2-acylglycerophosphoglycerol, n-C16:0) (periplasm), encoded by WP_043102054.1.
- H2O + Phosphatidylglycerophosphate (dihexadec-9-enoyl, n-C16:1) => Phosphatidylglycerol (dihexadec-9-enoyl, n-C16:1) + Phosphate in the periplasm. Phosphatidylglycerol phosphate phosphatase (periplasm, n-C16:1) (EC 3.1.3.27), encoded by WP_043099740.1.
- H2O + Phosphatidylglycerol (dihexadec-9-enoyl, n-C16:1) => 2-Acyl-sn-glycero-3-phosphoglycerol (n-C16:1) + H+ + Hexadecenoate (n-C16:1) in the periplasm. Phospholipase A1 (phosphatidylglycerol, n-C16:1) (periplasm), encoded by WP_043101008.1.
- H2O + Phosphatidylglycerol (dihexadec-9-enoyl, n-C16:1) => 1-Acyl-sn-glycero-3-phosphoglycerol (n-C16:1) + H+ + Hexadecenoate (n-C16:1) in the periplasm. Phospholipase A2 (phosphatidylglycerol, n-C16:1) (periplasm), encoded by WP_043101008.1.
- 1-Acyl-sn-glycero-3-phosphoglycerol (n-C16:1) + H2O => Glycerophosphoglycerol + H+ + Hexadecenoate (n-C16:1) in the periplasm. Lysophospholipase L1 (2-acylglycerophosphoglycerol, n-C16:1) (periplasm), encoded by WP_043102054.1.
- H2O + Phosphatidylglycerophosphate (dioctadecanoyl, n-C18:0) => Phosphatidylglycerol (dioctadecanoyl, n-C18:0) + Phosphate in the periplasm. Phosphatidylglycerol phosphate phosphatase (periplasm, n-C18:0) (EC 3.1.3.27), encoded by WP_043099740.1.
- H2O + Phosphatidylglycerol (dioctadecanoyl, n-C18:0) => 2-Acyl-sn-glycero-3-phosphoglycerol (n-C18:0) + H+ + Octadecanoate (n-C18:0) in the periplasm. Phospholipase A1 (phosphatidylglycerol, n-C18:0) (periplasm), encoded by WP_043101008.1.
- H2O + Phosphatidylglycerol (dioctadecanoyl, n-C18:0) => 1-Acyl-sn-glycero-3-phosphoglycerol (n-C18:0) + H+ + Octadecanoate (n-C18:0) in the periplasm. Phospholipase A2 (phosphatidylglycerol, n-C18:0) (periplasm), encoded by WP_043101008.1.
- 1-Acyl-sn-glycero-3-phosphoglycerol (n-C18:0) + H2O => Glycerophosphoglycerol + H+ + Octadecanoate (n-C18:0) in the periplasm. Lysophospholipase L1 (2-acylglycerophosphoglycerol, n-C18:0) (periplasm), encoded by WP_043102054.1.
- H2O + Phosphatidylglycerophosphate (dioctadec-11-enoyl, n-C18:1) => Phosphatidylglycerol (dioctadec-11-enoyl, n-C18:1) + Phosphate in the periplasm. Phosphatidylglycerol phosphate phosphatase (periplasm, n-C18:1) (EC 3.1.3.27), encoded by WP_043099740.1.
- H2O + Phosphatidylglycerol (dioctadec-11-enoyl, n-C18:1) => 2-Acyl-sn-glycero-3-phosphoglycerol (n-C18:1) + H+ + Octadecenoate (n-C18:1) in the periplasm. Phospholipase A1 (phosphatidylglycerol, n-C18:1) (periplasm), encoded by WP_043101008.1.
- H2O + Phosphatidylglycerol (dioctadec-11-enoyl, n-C18:1) => 1-Acyl-sn-glycero-3-phosphoglycerol (n-C18:1) + H+ + Octadecenoate (n-C18:1) in the periplasm. Phospholipase A2 (phosphatidylglycerol, n-C18:1) (periplasm), encoded by WP_043101008.1.
- 1-Acyl-sn-glycero-3-phosphoglycerol (n-C18:1) + H2O => Glycerophosphoglycerol + H+ + Octadecenoate (n-C18:1) in the periplasm. Lysophospholipase L1 (2-acylglycerophosphoglycerol, n-C18:1) (periplasm), encoded by WP_043102054.1.
- H2O + Phosphatidylethanolamine (didodecanoyl, n-C12:0) => 2-Acyl-sn-glycero-3-phosphoethanolamine (n-C12:0) + Dodecanoate (n-C12:0) + H+ in the periplasm. Phospholipase A1 (phosphatidylethanolamine, n-C12:0) (periplasm), encoded by WP_043101008.1.
- H2O + Phosphatidylethanolamine (ditetradecanoyl, n-C14:0) => 2-Acyl-sn-glycero-3-phosphoethanolamine (n-C14:0) + H+ + Tetradecanoate (n-C14:0) in the periplasm. Phospholipase A1 (phosphatidylethanolamine, n-C14:0) (periplasm), encoded by WP_043101008.1.
- H2O + Phosphatidylethanolamine (ditetradec-7-enoyl, n-C14:1) => 2-Acyl-sn-glycero-3-phosphoethanolamine (n-C14:1) + H+ + Tetradecenoate (n-C14:1) in the periplasm. Phospholipase A1 (phosphatidylethanolamine, n-C14:1) (periplasm), encoded by WP_043101008.1.
- H2O + Phosphatidylethanolamine (dihexadecanoyl, n-C16:0) => 2-Acyl-sn-glycero-3-phosphoethanolamine (n-C16:0) + H+ + Hexadecanoate (n-C16:0) in the periplasm. Phospholipase A1 (phosphatidylethanolamine, n-C16:0) (periplasm) (EC 3.1.1.32), encoded by WP_043101008.1.
- H2O + Phosphatidylethanolamine (dihexadec-9enoyl, n-C16:1) => 2-Acyl-sn-glycero-3-phosphoethanolamine (n-C16:1) + H+ + Hexadecenoate (n-C16:1) in the periplasm. Phospholipase A1 (phosphatidylethanolamine, n-C16:1) (periplasm), encoded by WP_043101008.1.
- H2O + Phosphatidylethanolamine (dioctadecanoyl, n-C18:0) => 2-Acyl-sn-glycero-3-phosphoethanolamine (n-C18:0) + H+ + Octadecanoate (n-C18:0) in the periplasm. Phospholipase A1 (phosphatidylethanolamine, n-C18:0) (periplasm) (EC 3.1.1.32), encoded by WP_043101008.1.
- H2O + Phosphatidylethanolamine (dioctadec-11-enoyl, n-C18:1) => 2-Acyl-sn-glycero-3-phosphoethanolamine (n-C18:1) + H+ + Octadecenoate (n-C18:1) in the periplasm. Phospholipase A1 (phosphatidylethanolamine, n-C18:1) (periplasm), encoded by WP_043101008.1.
- H2O + 1,2-didodecanoyl-sn-glycerol 3-phosphate => 1-dodecanoyl-sn-glycerol 3-phosphate + Dodecanoate (n-C12:0) + H+ in the periplasm. Phospholipase A2 (phosphatidate, n-C12:0) (periplasm) (EC 3.1.1.4), encoded by WP_043101008.1.
- 1-dodecanoyl-sn-glycerol 3-phosphate + H2O => Dodecanoate (n-C12:0) + Glycerol 3-phosphate + H+ in the periplasm. Lysophospholipase L1 (2-acylglycerophosphotidate, n-C12:0) (periplasm) (EC 3.1.1.5), encoded by WP_043102054.1.
- H2O + 1,2-dihexadecanoyl-sn-glycerol 3-phosphate => 1-hexadecanoyl-sn-glycerol 3-phosphate + H+ + Hexadecanoate (n-C16:0) in the periplasm. Phospholipase A2 (phosphatidate, n-C16:0) (periplasm) (EC 3.1.1.4), encoded by WP_043101008.1.
- 1-hexadecanoyl-sn-glycerol 3-phosphate + H2O => Glycerol 3-phosphate + H+ + Hexadecanoate (n-C16:0) in the periplasm. Lysophospholipase L1 (2-acylglycerophosphotidate, n-C16:0) (periplasm) (EC 3.1.1.5), encoded by WP_043102054.1.
- H2O + 1,2-dihexadec-9-enoyl-sn-glycerol 3-phosphate => 1-hexadec-9-enoyl-sn-glycerol 3-phosphate + H+ + Hexadecenoate (n-C16:1) in the periplasm. Phospholipase A2 (phosphatidate, n-C16:1) (periplasm), encoded by WP_043101008.1.
- 1-hexadec-9-enoyl-sn-glycerol 3-phosphate + H2O => Glycerol 3-phosphate + H+ + Hexadecenoate (n-C16:1) in the periplasm. Lysophospholipase L1 (2-acylglycerophosphotidate, n-C16:1) (periplasm), encoded by WP_043102054.1.
- H2O + 1,2-dioctadecanoyl-sn-glycerol 3-phosphate => 1-octadecanoyl-sn-glycerol 3-phosphate + H+ + Octadecanoate (n-C18:0) in the periplasm. Phospholipase A2 (phosphatidate, n-C18:0) (periplasm) (EC 3.1.1.4), encoded by WP_043101008.1.
- 1-octadecanoyl-sn-glycerol 3-phosphate + H2O => Glycerol 3-phosphate + H+ + Octadecanoate (n-C18:0) in the periplasm. Lysophospholipase L1 (2-acylglycerophosphotidate, n-C18:0) (periplasm) (EC 3.1.1.5), encoded by WP_043102054.1.
- H2O + 1,2-dioctadec-11-enoyl-sn-glycerol 3-phosphate => 1-octadec-11-enoyl-sn-glycerol 3-phosphate + H+ + Octadecenoate (n-C18:1) in the periplasm. Phospholipase A2 (phosphatidate, n-C18:1) (periplasm), encoded by WP_043101008.1.
- 1-octadec-11-enoyl-sn-glycerol 3-phosphate + H2O => Glycerol 3-phosphate + H+ + Octadecenoate (n-C18:1) in the periplasm. Lysophospholipase L1 (2-acylglycerophosphotidate, n-C18:1) (periplasm), encoded by WP_043102054.1.
- H2O + Phosphatidylethanolamine (didodecanoyl, n-C12:0) => 1-Acyl-sn-glycero-3-phosphoethanolamine (n-C12:0) + Dodecanoate (n-C12:0) + H+ in the periplasm. Phospholipase A2 (phosphatidylethanolamine, n-C12:0) (periplasm), encoded by WP_043101008.1.
- 1-Acyl-sn-glycero-3-phosphoethanolamine (n-C12:0) + H2O => Dodecanoate (n-C12:0) + Sn-Glycero-3-phosphoethanolamine + H+ in the periplasm. Lysophospholipase L1 (2-acylglycerophosphoethanolamine, n-C12:0) (periplasm), encoded by WP_043102054.1.
- H2O + Phosphatidylethanolamine (ditetradecanoyl, n-C14:0) => 1-Acyl-sn-glycero-3-phosphoethanolamine (n-C14:0) + H+ + Tetradecanoate (n-C14:0) in the periplasm. Phospholipase A2 (phosphatidylethanolamine, n-C14:0) (periplasm), encoded by WP_043101008.1.
- 1-Acyl-sn-glycero-3-phosphoethanolamine (n-C14:0) + H2O => Sn-Glycero-3-phosphoethanolamine + H+ + Tetradecanoate (n-C14:0) in the periplasm. Lysophospholipase L1 (2-acylglycerophosphoethanolamine, n-C14:0) (periplasm), encoded by WP_043102054.1.
- H2O + Phosphatidylethanolamine (ditetradec-7-enoyl, n-C14:1) => 1-Acyl-sn-glycero-3-phosphoethanolamine (n-C14:1) + H+ + Tetradecenoate (n-C14:1) in the periplasm. Phospholipase A2 (phosphatidylethanolamine, n-C14:1) (periplasm), encoded by WP_043101008.1.
- 1-Acyl-sn-glycero-3-phosphoethanolamine (n-C14:1) + H2O => Sn-Glycero-3-phosphoethanolamine + H+ + Tetradecenoate (n-C14:1) in the periplasm. Lysophospholipase L1 (2-acylglycerophosphoethanolamine, n-C14:1) (periplasm), encoded by WP_043102054.1.
- H2O + Phosphatidylethanolamine (dihexadecanoyl, n-C16:0) => 1-Acyl-sn-glycero-3-phosphoethanolamine (n-C16:0) + H+ + Hexadecanoate (n-C16:0) in the periplasm. Phospholipase A2 (phosphatidylethanolamine, n-C16:0) (periplasm), encoded by WP_043101008.1.
- 1-Acyl-sn-glycero-3-phosphoethanolamine (n-C16:0) + H2O => Sn-Glycero-3-phosphoethanolamine + H+ + Hexadecanoate (n-C16:0) in the periplasm. Lysophospholipase L1 (2-acylglycerophosphoethanolamine, n-C16:0) (periplasm), encoded by WP_043102054.1.
- H2O + Phosphatidylethanolamine (dihexadec-9enoyl, n-C16:1) => 1-Acyl-sn-glycero-3-phosphoethanolamine (n-C16:1) + H+ + Hexadecenoate (n-C16:1) in the periplasm. Phospholipase A2 (phosphatidylethanolamine, n-C16:1) (periplasm), encoded by WP_043101008.1.
- 1-Acyl-sn-glycero-3-phosphoethanolamine (n-C16:1) + H2O => Sn-Glycero-3-phosphoethanolamine + H+ + Hexadecenoate (n-C16:1) in the periplasm. Lysophospholipase L1 (2-acylglycerophosphoethanolamine, n-C16:1) (periplasm), encoded by WP_043102054.1.
- H2O + Phosphatidylethanolamine (dioctadecanoyl, n-C18:0) => 1-Acyl-sn-glycero-3-phosphoethanolamine (n-C18:0) + H+ + Octadecanoate (n-C18:0) in the periplasm. Phospholipase A2 (phosphatidylethanolamine, n-C18:0) (periplasm), encoded by WP_043101008.1.
- 1-Acyl-sn-glycero-3-phosphoethanolamine (n-C18:0) + H2O => Sn-Glycero-3-phosphoethanolamine + H+ + Octadecanoate (n-C18:0) in the periplasm. Lysophospholipase L1 (2-acylglycerophosphoethanolamine, n-C18:0) (periplasm), encoded by WP_043102054.1.
- H2O + Phosphatidylethanolamine (dioctadec-11-enoyl, n-C18:1) => 1-Acyl-sn-glycero-3-phosphoethanolamine (n-C18:1) + H+ + Octadecenoate (n-C18:1) in the periplasm. Phospholipase A2 (phosphatidylethanolamine, n-C18:1) (periplasm), encoded by WP_043101008.1.
- 1-Acyl-sn-glycero-3-phosphoethanolamine (n-C18:1) + H2O => Sn-Glycero-3-phosphoethanolamine + H+ + Octadecenoate (n-C18:1) in the periplasm. Lysophospholipase L1 (2-acylglycerophosphoethanolamine, n-C18:1) (periplasm), encoded by WP_043102054.1.

Genes: WP_043104332.1, WP_043099025.1, WP_081945164.1, WP_043098805.1, WP_043101086.1, WP_043102043.1, WP_043100092.1, WP_081945026.1, WP_043098977.1, WP_043102678.1, WP_043102054.1, WP_043102345.1, WP_081945101.1, WP_043099740.1, WP_043101020.1, WP_043101965.1, WP_043101008.1, WP_043101618.1, WP_043099788.1